CDP-diacylglycerol biosynthesis in Nocardioides ganghwensis

Class: Phospholipid metabolism. Proteins placed by automatic annotation (unreviewed entries).

Sub-pathway: CDP-diacylglycerol from sn-glycerol 3-phosphate
Step 3 of 3: phosphatidate cytidylyltransferase (EC 2.7.7.41). Genes: EUA07_08700 (A0A4Q2SDK1)
  a 1,2-diacyl-sn-glycero-3-phosphate + CTP + H(+) = a CDP-1,2-diacyl-sn-glycerol + diphosphate [RHEA:16229]
